Organism: Medicago truncatula
Source: MapMan bin assignment (PLAZA 5.0)

Pyridoxal 5'-phosphate synthase complex (3):
Medtr4g012860, Medtr4g015590, Medtr2g017520

Salvage biosynthetic pathway (1):
Medtr5g079730

MapMan bin: Coenzyme metabolism > pyridoxalphosphate biosynthesis
Identifier: 7.7
Parent bin: Coenzyme metabolism
Child terms with annotated genes: Coenzyme metabolism > pyridoxalphosphate biosynthesis > pyridoxal 5'-phosphate synthase complex (3); Coenzyme metabolism > pyridoxalphosphate biosynthesis > salvage biosynthetic pathway (1)
